L-leucine degradation in Symbiodinium natans

Class: Amino-acid degradation. Proteins placed by automatic annotation (unreviewed entries).

Sub-pathway: (S)-3-hydroxy-3-methylglutaryl-CoA from 3-isovaleryl-CoA
Step 2 of 3: methylcrotonoyl-CoA carboxylase (EC 6.4.1.4). Genes: Mccc2 (SNAT2548_LOCUS5748, A0A812JBE8)
  3-methylbut-2-enoyl-CoA + hydrogencarbonate + ATP = 3-methyl-(2E)-glutaconyl-CoA + ADP + phosphate + H(+) [RHEA:13589]
